One subsystem of EMBL GEMs Lysinimicrobium soli NBRC 109394, a genome-scale metabolic model of Lysinimicrobium soli NBRC 109394: 27 reactions and 26 genes.
The model file names no subsystems; reactions are grouped by the subsystem or pathway that their identifiers have in BiGG, VMH, KEGG or MetaCyc, so a group may be only a fragment of its pathway.

1. Acetylornithine deacetylase, EC 3.5.1.16
   N2-Acetyl-L-ornithine + H2O => Acetate + Ornithine  (cytosol)
   Genes: WP_062463812.1

2. Ornithine carbamoyltransferase, EC 2.1.3.3
   Carbamoyl phosphate + Ornithine <=> L-Citrulline + H+ + Phosphate  (cytosol)
   Genes: WP_062465424.1

3. Argininosuccinate synthase, EC 6.3.4.5
   L-Aspartate + ATP + L-Citrulline => AMP + N(omega)-(L-Arginino)succinate + H+ + Diphosphate  (cytosol)
   Genes: WP_062465426.1

4. Argininosuccinate lyase, EC 4.3.2.1
   N(omega)-(L-Arginino)succinate <=> L-Arginine + Fumarate  (cytosol)
   Genes: WP_062465427.1

5. L Arginine pyruvate transaminase, EC 2.6.1.84
   L-Arginine + Pyruvate <=> L-Alanine + 2-Oxoarginine  (cytosol)
   Genes: WP_062461874.1

6. Oxoarginine decarboxylase, EC 4.1.1.75
   H+ + 2-Oxoarginine => CO2 + 4-Guanidinobutanal  (cytosol)

7. 4 Guanidinobutanoate, EC 1.2.1.54
   H2O + NAD+ + 4-Guanidinobutanal => 2 H+ + NADH + 4 Guanidinobutanoate  (cytosol)
   Genes: WP_082104521.1

8. 4-Guanidinobutanoate amidinohydrolase, EC 3.5.3.7
   H2O + 4 Guanidinobutanoate => 4-Aminobutanoate + Urea  (cytosol)

9. 4-aminobutyrate transaminase, EC 2.6.1.19
   4-Aminobutanoate + 2-Oxoglutarate => L-Glutamate + Succinic semialdehyde  (cytosol)
   Genes: WP_062461350.1 or WP_062461356.1 or WP_062464662.1 or WP_062464697.1

10. N-acetylglutamate synthase, EC 2.3.1.1
   Acetyl-CoA + L-Glutamate => N-Acetyl-L-glutamate + CoA + H+  (cytosol)
   Genes: WP_062465421.1

11. Acetylglutamate kinase, EC 2.7.2.8
   N-Acetyl-L-glutamate + ATP => N-Acetyl-L-glutamyl 5-phosphate + ADP  (cytosol)
   Genes: WP_062465422.1

12. N-acetyl-g-glutamyl-phosphate reductase, EC 1.2.1.38
   N-Acetyl-L-glutamate 5-semialdehyde + NADP+ + Phosphate <=> N-Acetyl-L-glutamyl 5-phosphate + H+ + NADPH  (cytosol)
   Genes: WP_062465420.1

13. Acetylornithine transaminase, EC 2.6.1.11
   N2-Acetyl-L-ornithine + 2-Oxoglutarate <=> N-Acetyl-L-glutamate 5-semialdehyde + L-Glutamate  (cytosol)
   Genes: WP_062461877.1 or WP_062465423.1

14. N-acetylornithine deacetylase
   N-Acetyl-L-glutamate 5-semialdehyde + H2O => Acetate + L-Glutamate 5-semialdehyde  (cytosol)
   Genes: WP_062463812.1

15. L-glutamate 5-semialdehyde dehydratase (spontaneous)
   L-Glutamate 5-semialdehyde => 1-Pyrroline-5-carboxylate + H+ + H2O  (cytosol)
   Genes: none (spontaneous)

16. 1-pyrroline-5-carboxylate dehydrogenase, EC 1.5.1.12
   1-Pyrroline-5-carboxylate + 2 H2O + NAD+ => L-Glutamate + H+ + NADH  (cytosol)
   Genes: WP_062464656.1

17. Glutamate 5-kinase, EC 2.7.2.11
   ATP + L-Glutamate => ADP + L-Glutamate 5-phosphate  (cytosol)
   Genes: WP_062464338.1

18. Glutamate-5-semialdehyde dehydrogenase, EC 1.2.1.41
   L-Glutamate 5-phosphate + H+ + NADPH => L-Glutamate 5-semialdehyde + NADP+ + Phosphate  (cytosol)
   Genes: WP_062464337.1

19. Glutamate 5 semialdehyde dehydrogenase, EC 1.2.1.41
   L-Glutamate 5-phosphate + H+ + NADH => L-Glutamate 5-semialdehyde + NAD+ + Phosphate  (cytosol)
   Genes: WP_062464337.1

20. Pyrroline-5-carboxylate reductase, EC 1.5.1.2
   1-Pyrroline-5-carboxylate + 2 H+ + NADPH => NADP+ + L-Proline  (cytosol)
   Genes: WP_062462533.1

21. Proline dehydrogenase, EC 1.5.99.8
   FAD + L-Proline => 1-Pyrroline-5-carboxylate + FADH2 + H+  (cytosol)
   Genes: WP_062464656.1

22. Pyrroline-5-carboxylate reductase(nadh), EC 1.5.99.8
   1-Pyrroline-5-carboxylate + 2 H+ + NADH => NAD+ + L-Proline  (cytosol)
   Genes: WP_062462533.1

23. Gamma-hydroxybutyrate dehydrogenase (NADH), EC 1.1.1.61
   H+ + NADH + Succinic semialdehyde <=> Gamma-hydroxybutyrate + NAD+  (cytosol)
   Genes: WP_062465119.1

24. Succinate-semialdehyde dehydrogenase (NAD), EC 1.2.1.24
   H2O + NAD+ + Succinic semialdehyde => 2 H+ + NADH + Succinate  (cytosol)
   Genes: WP_062461345.1 or WP_062461348.1

25. Succinate-semialdehyde dehydrogenase (NADP), EC 1.2.1.79
   H2O + NADP+ + Succinic semialdehyde => 2 H+ + NADPH + Succinate  (cytosol)
   Genes: WP_062461345.1 or WP_062461348.1 or WP_062464031.1

26. Aminopeptidase (pro-gly)
   H2O + L-Prolinylglycine => Glycine + L-Proline  (cytosol)
   Genes: WP_062464475.1

27. Carbamoyl-phosphate synthase (glutamine-hydrolysing), EC 6.3.5.5
   2 ATP + L-Glutamine + H2O + Bicarbonate => 2 ADP + Carbamoyl phosphate + L-Glutamate + 2 H+ + Phosphate  (cytosol)
   Genes: WP_062464602.1 or WP_062464603.1

Genes: WP_062461350.1, WP_062461356.1, WP_062464662.1, WP_062464697.1, WP_062465422.1, WP_062465421.1, WP_062463812.1, WP_062461877.1, WP_062465423.1, WP_062465420.1, WP_062464475.1, WP_062465427.1, WP_062465426.1, WP_062461874.1, WP_062464602.1, WP_062464603.1, WP_062464337.1, WP_082104521.1, WP_062465119.1, WP_062464338.1, WP_062465424.1, WP_062464656.1, WP_062462533.1, WP_062461345.1, WP_062461348.1, WP_062464031.1

Subsystem: Arginine and proline metabolism